Arginine biosynthesis in Leptospira biflexa strain Patoc 1 Ames

Genome GCF_000017605.1 (Spirochaetota); 12 of 12 orthologous groups present.

- ArgA, N-acetylglutamate synthase (COG1246; EC 2.3.1.1): LBF_RS00225 (WP_041769542.1, 146 aa), LBF_RS13915 (WP_012389764.1, 160 aa)
- ArgJ, Glutamate N-acetyltransferase (ornithine transacetylase) (COG1364; EC 2.3.1.1;EC 2.3.1.35): LBF_RS15840 (WP_012390149.1, 384 aa)
- ArgB, N-acetylglutamate kinase (COG0548; EC 2.7.2.8): LBF_RS17920 (WP_012476842.1, 292 aa)
- ArgC, N-acetyl-gamma-glutamylphosphate reductase (COG0002; EC 1.2.1.38): LBF_RS07290 (WP_012476246.1, 340 aa)
- ArgD, Acetylornithine aminotransferase (COG0160; EC 2.6.1.11): LBF_RS13090 (WP_012389594.1, 429 aa)
- ArgD, Acetylornithine aminotransferase (COG4992; EC 2.6.1.11;EC 2.6.1.17): LBF_RS11460 (WP_012389276.1, 405 aa)
- ArgE, Acetylornithine deacetylase (COG0624; EC 3.5.1.16): LBF_RS16485 (WP_012390278.1, 480 aa)
- CarA, Carbamoylphosphate synthase small subunit (COG0505; EC 6.3.5.5): LBF_RS04010 (WP_012476157.1, 361 aa)
- CarB, Carbamoylphosphate synthase large subunit (COG0458; EC 6.3.5.5): LBF_RS06275 (WP_012388272.1, 1103 aa)
- ArgF, Ornithine carbamoyltransferase (COG0078; EC 2.1.3.3): LBF_RS12030 (WP_012389382.1, 310 aa)
- ArgG, Argininosuccinate synthase (COG0137; EC 6.3.4.5): LBF_RS00440 (WP_012387124.1, 402 aa)
- ArgH, Argininosuccinate lyase (COG0165; EC 4.3.2.1): LBF_RS07930 (WP_012388591.1, 478 aa)
